Protein ubiquitination in Centella asiatica

Class: Protein modification. Proteins placed by automatic annotation (unreviewed entries).

Other members. Genes: A0A126X372, A0A126X373
